# Type I diabetes mellitus - Equus asinus (ass)
KEGG pathway eai04940
Organism: Equus asinus (ass) (Eukaryotes > Animals > Mammals > Perissodactyla)
Derived from the reference map by orthology, which does not show that the pathway is active here.
Class: Human Diseases > Endocrine and metabolic disease

Interactions and regulation (reference wiring, genes placed by orthology):
  Key: -> activation, -| inhibition, => induced expression, =| repressed expression, --- binding, -+- dissociation, ..> indirect effect, -/- lost interaction, ... state change.
  CD80/CD86 -> CD28
  106827315 [MHC2] group (106827315 [MHC2], 106830298 [MHC2], 106830306 [MHC2], 106830318 [MHC2], 106833849 [MHC2], 106834610 [MHC2], 106834611 [MHC2], 106834616 [MHC2], 106834617 [MHC2], 106834618 [MHC2], 106834623 [MHC2], 106834624 [MHC2], 106834625 [MHC2], 106834638 [MHC2], 123288219 [MHC2]) -> 106833872 [TRBV]/106842561 [TRBV]
  106825024 [MHC1] group (106825024 [MHC1], 106825025 [MHC1], 106825028 [MHC1], 106825489 [MHC1], 106827642 [MHC1], 106827644 [MHC1], 106827951 [MHC1], 106831871 [MHC1], 106831887 [MHC1], 106836238 [MHC1], 106836252 [MHC1], 106836370 [MHC1], 106841657 [MHC1], 106843523 [MHC1], 106848244 [MHC1], 123287556 [MHC1], 123287558 [MHC1], 123288256 [MHC1]) -> 106833872 [TRBV]/106842561 [TRBV]
  FASLG -> FAS

Genes:
  CPE (106837735): carboxypeptidase E [K01294; EC 3.4.17.10]
  106828029: granzyme B-like isoform X1 [K01353; EC 3.4.21.79]
  106828030: granzyme H-like [K01353; EC 3.4.21.79]
  106830400: granzyme B-like [K01353; EC 3.4.21.79]
  106830406: granzyme B-like isoform X3 [K01353; EC 3.4.21.79]
  106830409: granzyme B-like isoform X1 [K01353; EC 3.4.21.79]
  106830410: granzyme H-like [K01353; EC 3.4.21.79]
  106830417: granzyme H-like [K01353; EC 3.4.21.79]
  106848556: mast cell protease 8-like isoform X1 [K01353; EC 3.4.21.79]
  106848588: granzyme B-like [K01353; EC 3.4.21.79]
  106848589: granzyme H-like isoform X2 [K01353; EC 3.4.21.79]
  106848592: granzyme B-like isoform X1 [K01353; EC 3.4.21.79]
  106848611: granzyme H-like [K01353; EC 3.4.21.79]
  106848613: granzyme B-like [K01353; EC 3.4.21.79]
  123275657: granzyme B-like isoform X1 [K01353; EC 3.4.21.79]
  123283066: granzyme B-like isoform X1 [K01353; EC 3.4.21.79]
  GAD1 (106834730): glutamate decarboxylase 1 [K01580; EC 4.1.1.15]
  106842730: glutamate decarboxylase 1-like [K01580; EC 4.1.1.15]
  GAD2 (106848394): glutamate decarboxylase 2 [K01580; EC 4.1.1.15]
  TNF (106825034): tumor necrosis factor isoform X1 [K03156]
  106824745: LOW QUALITY PROTEIN: 60 kDa heat shock protein, mitochondrial [K04077; EC 5.6.1.7]
  HSPD1 (106834367): 60 kDa heat shock protein, mitochondrial [K04077; EC 5.6.1.7]
  IL1A (106838556): interleukin-1 alpha [K04383]
  FASLG (106838669): tumor necrosis factor ligand superfamily member 6 [K04389]
  FAS (106822180): tumor necrosis factor receptor superfamily member 6 isoform X2 [K04390]
  LOC106838557 (106838557): interleukin 1 beta [K04519]
  LOC123286234 (123286234): interleukin 1 beta [K04519]
  LOC123286693 (123286693): interleukin 1 beta [K04519]
  INS (139039679): insulin [K04526]
  IFNG (106843591): interferon gamma [K04687]
  IL12A (106824114): interleukin-12 subunit alpha [K05406]
  CD80 (106823733): T-lymphocyte activation antigen CD80 [K05412]
  CD86 (106823736): T-lymphocyte activation antigen CD86 isoform X1 [K05413]
  IL12B (106832166): interleukin-12 subunit beta [K05425]
  IL2 (106834088): interleukin-2 [K05429]
  LTA (106825036): lymphotoxin-alpha [K05468]
  CD28 (106828142): T-cell-specific surface glycoprotein CD28 isoform X1 [K06470]
  106825024: HLA class I histocompatibility antigen, alpha chain G-like [K06751]
  106825025: saoe class I histocompatibility antigen, A alpha chain-like [K06751]
  106825028: LOW QUALITY PROTEIN: class I histocompatibility antigen, Gogo-B*0101 alpha chain-like [K06751]
  106825489: patr class I histocompatibility antigen, B-2 alpha chain-like [K06751]
  106827642: HLA class I histocompatibility antigen, alpha chain G-like isoform X1 [K06751]
  106827644: saoe class I histocompatibility antigen, A alpha chain-like [K06751]
  106827951: HLA class I histocompatibility antigen, alpha chain G-like isoform X9 [K06751]
  106831871: LOW QUALITY PROTEIN: class I histocompatibility antigen, Gogo-OKO alpha chain [K06751]
  106831887: HLA class I histocompatibility antigen, alpha chain G-like isoform X1 [K06751]
  106836238: class I histocompatibility antigen, Gogo-B*0103 alpha chain-like [K06751]
  106836252: patr class I histocompatibility antigen, A-2 alpha chain-like isoform X1 [K06751]
  106836370: popy Class I histocompatibility antigen, A-1 alpha chain-like [K06751]
  106841657: HLA class I histocompatibility antigen, A alpha chain-like isoform X1 [K06751]
  106843523: patr class I histocompatibility antigen, A-2 alpha chain isoform X1 [K06751]
  106848244: patr class I histocompatibility antigen, A-126 alpha chain-like isoform X4 [K06751]
  123287556: LOW QUALITY PROTEIN: class I histocompatibility antigen, Gogo-OKO alpha chain-like [K06751]
  123287558: saoe class I histocompatibility antigen, A alpha chain-like [K06751]
  123288256: HLA class I histocompatibility antigen, alpha chain G-like [K06751]
  106827315: mamu class II histocompatibility antigen, DR alpha chain [K06752]
  106830298: boLa class II histocompatibility antigen, DQB*0101 beta chain-like [K06752]
  106830306: SLA class II histocompatibility antigen, DQ haplotype D alpha chain-like [K06752]
  106830318: DLA class II histocompatibility antigen, DR-1 beta chain-like [K06752]
  106833849: HLA class II histocompatibility antigen, DQ beta 2 chain-like isoform X1 [K06752]
  106834610: HLA class II histocompatibility antigen, DM alpha chain isoform X1 [K06752]
  106834611: HLA class II histocompatibility antigen, DM beta chain isoform X1 [K06752]
  106834616: HLA class II histocompatibility antigen, DO beta chain-like isoform X1 [K06752]
  106834617: DLA class II histocompatibility antigen, DR-1 beta chain [K06752]
  106834618: DLA class II histocompatibility antigen, DR-1 beta chain isoform X1 [K06752]
  106834623: LOW QUALITY PROTEIN: HLA class II histocompatibility antigen, DQ beta 2 chain [K06752]
  106834624: HLA class II histocompatibility antigen, DQ alpha 2 chain-like isoform X4 [K06752]
  106834625: HLA class II histocompatibility antigen, DQ alpha 2 chain-like [K06752]
  106834638: HLA class II histocompatibility antigen, DO alpha chain [K06752]
  123288219: DLA class II histocompatibility antigen, DR-1 beta chain-like [K06752]
  PTPRN2 (106823322): receptor-type tyrosine-protein phosphatase N2 [K07817; EC 3.1.3.48]
  PTPRN (106840552): receptor-type tyrosine-protein phosphatase-like N [K07817; EC 3.1.3.48]
  PRF1 (106830640): perforin-1 [K07818]
  106833872: uncharacterized protein LOC106833872 [K10785]
  106842561: uncharacterized protein LOC106842561 [K10785]
  ICA1 (106839577): islet cell auto antigen 1 [K19863]
